A KEGG organism pathway
Organism: Thioploca ingrica (Prokaryotes > Bacteria > other Gammaproteobacteria > Thioploca)
Projected from a reference pathway through KEGG orthologs, so not all of it need apply to this organism.

Interactions and regulation (reference wiring, genes placed by orthology)
  beta-Lactam antibiotics inhibits THII_3927 [mrcA], THII_3515 [mrdA] and the complex of THII_0627 [acrB] group (THII_0627 [acrB], THII_0902 [acrB], THII_1483 [acrB], THII_3229 [acrB], THII_3944 [acrB]) + THII_0626 [acrA] group (THII_0626 [acrA], THII_0901 [acrA], THII_3228 [acrA], THII_3945 [acrA]) + THII_2173 [tolC]/THII_2779 [tolC].

Genes
  THII_1235: glycosyl hydrolase [K01207; EC 3.2.1.52]
  THII_0626: RND family efflux transporter MFP subunit [K03585]
  THII_0901: RND family efflux transporter MFP subunit [K03585]
  THII_3228: RND family efflux transporter MFP subunit [K03585]
  THII_3945: RND family efflux transporter MFP subunit [K03585]
  THII_0627: acriflavin resistance protein [K18138]
  THII_0902: acriflavin resistance protein [K18138]
  THII_1483: acriflavin resistance protein [K18138]
  THII_3229: acriflavin resistance protein [K18138]
  THII_3944: acriflavin resistance protein [K18138]
  THII_2173: type I secretion outer membrane protein, TolC [K12340]
  THII_2779: hypothetical protein [K12340]
  THII_3927: penicillin-binding protein, 1A family [K05366; EC 2.4.99.28, 3.4.16.4]
  THII_3515: penicillin-binding protein 2 [K05515; EC 3.4.16.4]

The pathway described above: beta-Lactam resistance - Thioploca ingrica
KEGG pathway tig01501
Class: Human Diseases > Drug resistance: antimicrobial

The beta-lactam antibiotics are the most widely used group of antibiotics, which exert their effect by interfering with the structural crosslinking of peptidoglycans in bacterial cell walls. Over the past decades, a rapid increase in the number of beta-lactam-resistant clinical isolates is observed. Bacterial resistance to beta-lactam antibiotics can be achieved by any of the following strategies: producing inactivating enzymes called beta-lactamases, altering the beta-lactam targets of penicillin-binding proteins (PBPs), reducing transport of beta-lactams into the periplasmic space via changes in porins, and using the mechanisms for exclusion of beta-lactams by way of efflux pumps. Resistance may result from intrinsic properties of organisms, through gene mutations, and through plasmid- and transposon-specified genes.

Related pathways
  Peptidoglycan biosynthesis
